Protein homeostasis > proteolysis > metallopeptidase activities > M48 families > zinc metalloprotease (PGM48)
Amborella trichopoda, MapMan bin assignment (PLAZA 5.0)

Identifier: 19.4.5.5.1
Parent bin: Protein homeostasis > proteolysis > metallopeptidase activities > M48 families

Genes assigned to this bin (1):
- ATR0561G239
